AGORA2 Parabacteroides distasonis ERR1204048: Glycolysis/gluconeogenesis
Organism: Parabacteroides distasonis ERR1204048
24 reactions and 33 genes.
Reactions are grouped by the subsystem they have in other AGORA2 strains.

- H2O + Salicin 6-phosphate => 2-(Hydroxymethyl)phenol + D-Glucose 6-phosphate in the cytoplasm. 6-phospho-beta-glucosidase (EC 3.2.1.86), no gene assigned.
- D-Glucose 6-phosphate <=> beta-D-glucose 6-phosphate in the cytoplasm. alpha-D-Glucose 6-phosphate ketol-isomerase (EC 5.3.1.9), encoded by ERR1204048.contigs.RAST.CDS.2167 or ERR1204048.contigs.RAST.CDS.2584.
- beta-D-glucose 6-phosphate <=> D-Fructose 6-phosphate in the cytoplasm. beta-D-Glucose 6-phosphate ketol-isomerase (EC 5.3.1.9), encoded by ERR1204048.contigs.RAST.CDS.2167 or ERR1204048.contigs.RAST.CDS.2584.
- ATP + D-Fructose 6-phosphate => ADP + D-Fructose 1,6-bisphosphate + H+ in the cytoplasm. Phosphofructokinase (EC 2.7.1.11), encoded by ERR1204048.contigs.RAST.CDS.4441 or ERR1204048.contigs.RAST.CDS.1765.
- D-Fructose 1,6-bisphosphate <=> Dihydroxyacetone phosphate + Glyceraldehyde 3-phosphate in the cytoplasm. Fructose-Bisphosphate Aldolase (EC 4.1.2.13), encoded by ERR1204048.contigs.RAST.CDS.3756 or ERR1204048.contigs.RAST.CDS.2837 or ERR1204048.contigs.RAST.CDS.2443.
- Dihydroxyacetone phosphate <=> Glyceraldehyde 3-phosphate in the cytoplasm. Triose-Phosphate Isomerase (EC 5.3.1.1), encoded by ERR1204048.contigs.RAST.CDS.3278.
- Glyceraldehyde 3-phosphate + NAD+ + phosphate <=> 3-Phospho-D-glyceroyl phosphate + H+ + NADH in the cytoplasm. Glyceraldehyde-3-Phosphate Dehydrogenase (EC 1.2.1.12, 1.2.1.59), encoded by ERR1204048.contigs.RAST.CDS.246.
- 3-Phospho-D-glycerate + ATP <=> 3-Phospho-D-glyceroyl phosphate + ADP in the cytoplasm. Phosphoglycerate Kinase (EC 2.7.2.3), encoded by ERR1204048.contigs.RAST.CDS.4664.
- D-Fructose 1,6-bisphosphate + H2O => D-Fructose 6-phosphate + phosphate in the cytoplasm. Fructose-Bisphosphatase (EC 3.1.3.11), encoded by ERR1204048.contigs.RAST.CDS.4368.
- D-Glucose 6-phosphate <=> D-Fructose 6-phosphate in the cytoplasm. Glucose-6-Phosphate Isomerase (EC 5.3.1.9), encoded by ERR1204048.contigs.RAST.CDS.2584 or ERR1204048.contigs.RAST.CDS.2167.
- beta D-Glucose 1-phosphate <=> beta-D-glucose 6-phosphate in the cytoplasm. phosphoglucomutase (EC 5.4.2.2), encoded by ERR1204048.contigs.RAST.CDS.2582.
- D-Glucose 1-phosphate <=> D-Glucose 6-phosphate in the cytoplasm. Phosphoglucomutase (EC 5.4.2.2, 5.4.2.5, 5.4.2.8), encoded by ERR1204048.contigs.RAST.CDS.294.
- Acetate + ATP + CoA => Acetyl-CoA + AMP + Diphosphate in the cytoplasm. Acetyl Coenzyme A Synthetase (EC 6.2.1.1), no gene assigned.
- S-Acetyldihydrolipoamide + CoA <=> Acetyl-CoA + dihydrolipoamide in the cytoplasm. pyruvate dehydrogenase (dihydrolipoamide) reversible (EC 2.3.1.12), encoded by ERR1204048.contigs.RAST.CDS.4651.
- dihydrolipoamide + NAD+ => H+ + lipoamide + NADH in the cytoplasm. pyruvate dehydrogenase (dihydrolipoamide dehydrogenase) (EC 1.8.1.4), encoded by ERR1204048.contigs.RAST.CDS.3652 or ERR1204048.contigs.RAST.CDS.4649 or ERR1204048.contigs.RAST.CDS.4691.
- D-Glycerate 2-phosphate <=> H2O + Phosphoenolpyruvate in the cytoplasm. Enolase (EC 4.2.1.11), encoded by ERR1204048.contigs.RAST.CDS.3440.
- ADP + H+ + Phosphoenolpyruvate => ATP + Pyruvate in the cytoplasm. Pyruvate Kinase (EC 2.7.1.40), encoded by ERR1204048.contigs.RAST.CDS.2178.
- ATP + phosphate + Pyruvate => AMP + H+ + Phosphoenolpyruvate + Diphosphate in the cytoplasm. Pyruvate,phosphate dikinase. (EC 2.7.9.1), encoded by ERR1204048.contigs.RAST.CDS.3935.
- ATP + H2O + Pyruvate => AMP + 2 H+ + Phosphoenolpyruvate + phosphate in the cytoplasm. phosphoenolpyruvate synthase (EC 2.7.9.2), encoded by ERR1204048.contigs.RAST.CDS.1654.
- beta D-glucose <=> D-glucose in the cytoplasm. aldose 1-epimerase (glucose), reversible (EC 5.1.3.3), encoded by ERR1204048.contigs.RAST.CDS.1774 or ERR1204048.contigs.RAST.CDS.3346 or ERR1204048.contigs.RAST.CDS.4453.
- ATP + D-glucose => ADP + D-Glucose 6-phosphate + H+ in the cytoplasm. Hexokinase (D-Glucose:ATP) (EC 2.7.1.1, 2.7.1.2), encoded by ERR1204048.contigs.RAST.CDS.2752 or ERR1204048.contigs.RAST.CDS.2166 or ERR1204048.contigs.RAST.CDS.1366 or ERR1204048.contigs.RAST.CDS.3295 or ERR1204048.contigs.RAST.CDS.963 or ERR1204048.contigs.RAST.CDS.4214.
- ATP + beta D-glucose => ADP + beta-D-glucose 6-phosphate + H+ in the cytoplasm. ATPD-glucose 6-phosphotransferase (EC 2.7.1.1), encoded by ERR1204048.contigs.RAST.CDS.3295 or ERR1204048.contigs.RAST.CDS.2166 or ERR1204048.contigs.RAST.CDS.2752 or ERR1204048.contigs.RAST.CDS.1366 or ERR1204048.contigs.RAST.CDS.963 or ERR1204048.contigs.RAST.CDS.4214.
- ATP + D-Tagatose 6-phosphate => ADP + H+ + D-Tagatose 1,6-biphosphate in the cytoplasm. Phosphofructokinase (EC 2.7.1.11), encoded by ERR1204048.contigs.RAST.CDS.4441 or ERR1204048.contigs.RAST.CDS.1765.
- D-Glycerate 2-phosphate <=> 3-Phospho-D-glycerate in the cytoplasm. Phosphoglycerate Mutase (EC 5.4.2.1, 5.4.2.11, 5.4.2.12), encoded by ERR1204048.contigs.RAST.CDS.1196 or ERR1204048.contigs.RAST.CDS.3195 or ERR1204048.contigs.RAST.CDS.3224.